Coenzyme metabolism > thiamine pyrophosphate biosynthesis > thiazole biosynthesis > hydoxyethylthiazole kinase
Schrenkiella parvula, MapMan bin assignment (PLAZA 5.0)

Identifier: 7.2.2.2
Parent bin: Coenzyme metabolism > thiamine pyrophosphate biosynthesis > thiazole biosynthesis

Genes assigned to this bin (1):
- Sp3g21930
